A KEGG organism pathway
Organism: Rhinichthys klamathensis goyatoka (western speckled dace) (Eukaryotes > Animals > Fishes > Cypriniformes)
The steps and any description are KEGG's general ones. This genome's genes are matched to them by orthology.

Genes:
  mcm5 (130105626): DNA replication licensing factor MCM5 [K02209; EC 5.6.2.3]
  130079906: DNA replication licensing factor MCM7 [K02210; EC 5.6.2.3]
  mcm4 (130084136): DNA replication licensing factor MCM4 [K02212; EC 5.6.2.3]
  pola1 (130083920): DNA polymerase alpha subunit A [K02320; EC 2.7.7.7]
  pola2 (130091594): DNA polymerase alpha subunit B [K02321]
  pole (130088108): DNA polymerase epsilon subunit 1 [K02324; EC 2.7.7.7]
  pole2 (130071826): DNA polymerase epsilon subunit 2 [K02325; EC 2.7.7.7]
  pole3 (130101593): DNA polymerase epsilon subunit 3 [K02326; EC 2.7.7.7]
  pold1 (130075259): DNA polymerase delta subunit 1 [K02327; EC 2.7.7.7]
  pold2 (130081925): DNA polymerase delta subunit 2 [K02328]
  mcm2 (130073745): DNA replication licensing factor MCM2 [K02540; EC 5.6.2.3]
  mcm3l (130096145): DNA replication licensing factor MCM3 [K02541; EC 5.6.2.3]
  mcm3 (130103259): DNA replication licensing factor MCM3 [K02541; EC 5.6.2.3]
  mcm6l (130087201): DNA replication licensing factor MCM6 [K02542; EC 5.6.2.3]
  mcm6 (130101381): DNA replication licensing factor MCM6 [K02542; EC 5.6.2.3]
  prim1 (130072915): DNA primase small subunit [K02684; EC 2.7.7.102]
  prim2 (130089696): DNA primase large subunit [K02685]
  ssbp1 (130079946): single-stranded DNA-binding protein, mitochondrial [K03111]
  rnaseh1 (130075484): ribonuclease HI [K03469; EC 3.1.26.4]
  pold3 (130096467): DNA polymerase delta subunit 3 [K03504]
  pold4 (130076267): DNA polymerase delta subunit 4 [K03505]
  pole4 (130100867): DNA polymerase epsilon subunit 4 [K03506; EC 2.7.7.7]
  fen1 (130087697): flap endonuclease-1 [K04799; EC 3.1.-.-]
  zgc:110269 (130089579): flap endonuclease-1 [K04799; EC 3.1.-.-]
  pcna (130078445): proliferating cell nuclear antigen [K04802]
  rpa1 (130104507): replication factor A1 [K07466]
  rpa2 (130090747): replication factor A2 [K10739]
  rpa3 (130087954): replication factor A3 [K10740]
  dna2 (130089716): DNA replication ATP-dependent helicase/nuclease Dna2 [K10742; EC 5.6.2.3, 3.1.-.-]
  rnaseh2a (130087278): ribonuclease H2 subunit A [K10743; EC 3.1.26.4]
  rnaseh2b (130094438): ribonuclease H2 subunit B [K10744]
  rnaseh2c (130095148): ribonuclease H2 subunit C [K10745]
  lig1 (130091938): DNA ligase 1 [K10747; EC 6.5.1.1, 6.5.1.6, 6.5.1.7]
  rfc1 (130099380): replication factor C subunit 1 [K10754]
  rfc2 (130072145): replication factor C subunit 2/4 [K10755]
  rfc4 (130077700): replication factor C subunit 2/4 [K10755]
  rfc5 (130088121): replication factor C subunit 3/5 [K10756]
  rfc3 (130105489): replication factor C subunit 3/5 [K10756]

The pathway described above: DNA replication - Rhinichthys klamathensis goyatoka (western speckled dace)
KEGG pathway rkg03030
Class: Genetic Information Processing > Replication and repair

A complex network of interacting proteins and enzymes is required for DNA replication. Generally, DNA replication follows a multistep enzymatic pathway. At the DNA replication fork, a DNA helicase (DnaB or MCM complex) precedes the DNA synthetic machinery and unwinds the duplex parental DNA in cooperation with the SSB or RPA. On the leading strand, replication occurs continuously in a 5 to 3 direction, whereas on the lagging strand, DNA replication occurs discontinuously by synthesis and joining of short Okazaki fragments. In prokaryotes, the leading strand replication apparatus consists of a DNA polymerase (pol III core), a sliding clamp (beta), and a clamp loader (gamma delta complex). The DNA primase (DnaG) is needed to form RNA primers. Normally, during replication of the lagging-strand DNA template, an RNA primer is removed either by an RNase H or by the 5 to 3 exonuclease activity of DNA pol I, and the DNA ligase joins the Okazaki fragments. In eukaryotes, three DNA polymerases (alpha, delta, and epsilon) have been identified. DNA primase forms a permanent complex with DNA polymerase alpha. PCNA and RFC function as a clamp and a clamp loader. FEN 1 and RNase H1 remove the RNA from the Okazaki fragments and DNA ligase I joins the DNA.
